# reteplase pharmacodynamics pathway

Organism: Mus musculus
Source: Rat Genome Database Pathway Ontology annotations
Evidence codes: ISO sequence orthology

The pathway of reteplase-target interaction and of the biochemical or physiological responses to drug. Reteplase is one of several recombinant tissue plasminogen activators. Reteplase is used to treat heart attack. Genetic variations can cause differences in the response of the organism to the drug.

Genes annotated directly: ISO from SMPDB (20):
F3, F9, F11, Plg, Fga, F5, F2, F8, Klkb1, Ggcx, F10, Col1a1, Plat, Vkorc1, F12, Fgb, Fgg, F13a1, F13b, F7

Identifier: PW:0002258
Parent terms: is a reteplase drug pathway
